Organism: Beta vulgaris subsp. vulgaris
Source: MapMan bin assignment (MapMan store resource 534)

Genes assigned to this bin (2):
- bv2_044520_mgez
- bv9_219900_mswk

MapMan bin: Lipid metabolism > fatty acid metabolism > acetyl-CoA carboxylation > polymeric acetyl-CoA carboxylase complex > BC-BCCP-BADC subcomplex > regulatory subunit (BADC)
Identifier: 5.1.3.2.3.3
Parent bin: Lipid metabolism > fatty acid metabolism > acetyl-CoA carboxylation > polymeric acetyl-CoA carboxylase complex > BC-BCCP-BADC subcomplex
